EMBL GEMs Legionella waltersii ATCC 51914: Nitrogen metabolism
Organism: Legionella waltersii ATCC 51914
6 reactions and 5 genes.
The model file names no subsystems; reactions are grouped by the subsystem or pathway that their identifiers have in BiGG, VMH, KEGG or MetaCyc, so a group may be only a fragment of its pathway.

1. Agmatine deaminase (AGMDA), EC 3.5.3.12
   Agmatine + H2O -> H+ + Ammonium + N-Carbamoylputrescine  (cytosol)

2. N-carbamoylputrescine amidohydrolase (CBPAH)
   2 H+ + 2 H2O + N-Carbamoylputrescine -> Bicarbonate + Ammonium + Putrescine  (cytosol)
   Genes: WP_058480848.1

3. Allantoinase (ALLTN), EC 3.5.2.5
   Allantoin + H2O -> Allantoate + H+  (cytosol)
   Genes: WP_058480610.1

4. GLYCL 2 (GLYCL_2), EC 2.1.2.10
   CO2 + 5,10-Methylenetetrahydrofolate + NADH + Ammonium -> Glycine + NAD+ + 5,6,7,8-Tetrahydrofolate  (cytosol)
   Genes: WP_058480969.1

5. Carboxylic acid dissociation (H2CO3D)
   CO2 + H2O <-> Carbonic acid  (cytosol)
   Genes: WP_058481431.1

6. Ureidoglycolate hydrolase (UGLYCH), EC 3.5.3.19
   2 H+ + H2O + (-)-Ureidoglycolate -> CO2 + Glyoxylate + 2 Ammonium  (cytosol)
   Genes: WP_058481785.1